Organism: Phyllostachys edulis
Source: MosobambooCyc enzyme list, placed on PMN pathways by enzyme name (computationally predicted pathway/genome database)

Reaction steps:
1. L-arginine + H+ => agmatine + CO2 (EC 4.1.1.19; location: periplasm (sensu Gram-negative Bacteria), cytosol)
   enzyme: arginine decarboxylase, biosynthetic, encoded by PH02Gene08369, PH02Gene14479, PH02Gene26387, PH02Gene26388, PH02Gene26390, PH02Gene26391, PH02Gene28221, PH02Gene49571, PH02Gene13026
2. H2O + agmatine => ammonium + N-carbamoylputrescine (EC 3.5.3.12)
   enzyme: agmatine deaminase, encoded by PH02Gene39160, PH02Gene03994, PH02Gene16355
3. 2 H+ + N-carbamoylputrescine + H2O => putrescine + CO2 + ammonium (EC 3.5.1.53)
   enzyme: N-carbamoylputrescine amidohydrolase, encoded by PH02Gene26443
4. H2O + L-arginine => urea + L-ornithine (EC 3.5.3.1)
   enzyme: arginase, encoded by PH02Gene25178, PH02Gene39237, PH02Gene09708
5. L-ornithine + H+ => putrescine + CO2 (EC 4.1.1.17)
   enzyme: ornithine decarboxylase, encoded by PH02Gene16563, PH02Gene05076, PH02Gene41607, PH02Gene43042
6. S-adenosyl-L-methionine + H+ => S-adenosyl 3-(methylsulfanyl)propylamine + CO2 (EC 4.1.1.50)
   enzyme: S-adenosylmethionine decarboxylase, encoded by PH02Gene31436, PH02Gene28335, PH02Gene28337, PH02Gene04289, PH02Gene35565, PH02Gene27816, PH02Gene30308, PH02Gene45618, PH02Gene06665, PH02Gene24443, PH02Gene32165
7. putrescine + S-adenosyl 3-(methylsulfanyl)propylamine => H+ + spermidine + S-methyl-5'-thioadenosine (EC 2.5.1.16)
   enzyme: spermidine synthase, encoded by PH02Gene25632, PH02Gene46936, PH02Gene42830, PH02Gene40013, PH02Gene37355, PH02Gene13631
8. spermidine + S-adenosyl 3-(methylsulfanyl)propylamine => H+ + spermine + S-methyl-5'-thioadenosine (EC 2.5.1.22)
   enzyme: spermine synthase, encoded by PH02Gene25632, PH02Gene46936, PH02Gene17027

Genes (38): PH02Gene08369, PH02Gene14479, PH02Gene26387, PH02Gene26388, PH02Gene26390, PH02Gene26391, PH02Gene28221, PH02Gene49571, PH02Gene13026, PH02Gene39160, PH02Gene03994, PH02Gene16355, PH02Gene26443, PH02Gene25178, PH02Gene39237, PH02Gene09708, PH02Gene16563, PH02Gene05076, PH02Gene41607, PH02Gene43042, PH02Gene31436, PH02Gene28335, PH02Gene28337, PH02Gene04289, PH02Gene35565, PH02Gene27816, PH02Gene30308, PH02Gene45618, PH02Gene06665, PH02Gene24443, PH02Gene32165, PH02Gene25632, PH02Gene46936, PH02Gene42830, PH02Gene40013, PH02Gene37355, PH02Gene13631, PH02Gene17027

This is the pathway superpathway of polyamine biosynthesis II

Identifier: POLYAMINSYN3-PWY
Synonyms: polyamn
Pathway class: Amide, Amidine, Amine, and Polyamine Biosynthesis
Sub-pathways: spermidine biosynthesis I; putrescine biosynthesis III; putrescine biosynthesis II
Evidence in the reference record: computational

Summary (from the reference record of this pathway):
The polyamines (the most common of which are putrescine, spermidine, and spermine) are a group of positively charged organic polycations that are involved in many biological processes, including binding to nucleic acids, stabilizing membranes, and stimulating several enzymes [PMID 3157043, 4873311, 1409623, 2185470]. While it is clear that polyamines are essential for normal cell growth, we still do not fully understand their specific molecular functions in vivo [PMID 3157043]. putrescine and spermidine are found in all life forms, and spermine is found mostly in eukaryotes. In plants, the biosynthesis of polyamines proceeds through N-carbamoylputrescine. The enzyme involved in reaction from N-carbamoylputrescine to putrescine has recently been described [PMID 12435743].
